Organism: Carex littledalei. Proteins placed by automatic annotation (unreviewed entries).

Sub-pathway: L-leucine from 3-methyl-2-oxobutanoate
Step 1 of 4: 2-isopropylmalate synthase (EC 2.3.3.13). Genes: FCM35_KLT07592 (A0A833QQM8), FCM35_KLT07298 (A0A833VHY7)
  3-methyl-2-oxobutanoate + acetyl-CoA + H2O = (2S)-2-isopropylmalate + CoA + H(+) [RHEA:21524]
Step 3 of 4: 3-isopropylmalate dehydrogenase (EC 1.1.1.85). Genes: FCM35_KLT06991 (A0A833QKW6), FCM35_KLT08796 (A0A833QVI1)
  (2R,3S)-3-isopropylmalate + NAD(+) = 4-methyl-2-oxopentanoate + CO2 + NADH [RHEA:32271]

Not placed at a step:
Other members. Genes: FCM35_KLT18508 (A0A833REW7), FCM35_KLT18507 (A0A833VQW0)

Pathway: L-leucine biosynthesis (amino-acid biosynthesis) in Carex littledalei.
